# O-Antigen repeat unit biosynthesis - Streptomyces chengbuensis
KEGG pathway sche00542
Organism: Streptomyces chengbuensis (Prokaryotes > Bacteria > Actinomycetota > Streptomyces)
Derived from the reference map by orthology, which does not show that the pathway is active here.
Class: Metabolism > Glycan biosynthesis and metabolism

O-antigen is a repetitive glycan polymer synthesized as the most variable part in the lipopolysaccharide (LPS) biosynthesis (map00541). Structural diversity of O-antigen repeat units results from genetic diversity as summarized here for completely sequenced Escherichia coli genomes, many of which are for pathogenic strains.

Genes:
* QRN89_23880: MraY family glycosyltransferase [K02851; EC 2.7.8.33, 2.7.8.35]
